Organism: Dyadobacter psychrophilus. Proteins placed by automatic annotation (unreviewed entries).

Member: glycine hydroxymethyltransferase (EC 2.1.2.1). Genes: glyA (SAMN05660293_04989, A0A1T5H7J6)
  (6R)-5,10-methylene-5,6,7,8-tetrahydrofolate + glycine + H2O = (6S)-5,6,7,8-tetrahydrofolate + L-serine [RHEA:15481]
Member: methylenetetrahydrofolate reductase (NADH) (EC 1.5.1.54); methylenetetrahydrofolate reductase [NAD(P)H] (EC 1.5.1.20). Genes: SAMN05660293_03032 (A0A1T5FCA7)
  (6S)-5-methyl-5,6,7,8-tetrahydrofolate + NAD(+) = (6R)-5,10-methylene-5,6,7,8-tetrahydrofolate + NADH + H(+) [RHEA:19821]
Member: methylenetetrahydrofolate dehydrogenase (NADP(+)) (EC 1.5.1.5); methenyltetrahydrofolate cyclohydrolase (EC 3.5.4.9). Genes: folD (SAMN05660293_03904, A0A1T5GBJ7)
  (6R)-5,10-methylene-5,6,7,8-tetrahydrofolate + NADP(+) = (6R)-5,10-methenyltetrahydrofolate + NADPH [RHEA:22812]
  (6R)-5,10-methenyltetrahydrofolate + H2O = (6R)-10-formyltetrahydrofolate + H(+) [RHEA:23700]

Pathway: tetrahydrofolate interconversion (one-carbon metabolism) in Dyadobacter psychrophilus.
